# RNA polymerase - Zophobihabitans entericus
KEGG pathway orb03020
Organism: Zophobihabitans entericus (Prokaryotes > Bacteria > other Gammaproteobacteria > Zophobihabitans)
Derived from the reference map by orthology, which does not show that the pathway is active here.
Class: Genetic Information Processing > Transcription

## Genes
rpoB (IPMB12_02315): DNA-directed RNA polymerase subunit beta [K03043; EC 2.7.7.6]
rpoC (IPMB12_02320): DNA-directed RNA polymerase subunit beta' [K03046; EC 2.7.7.6]
rpoA (IPMB12_00665): DNA-directed RNA polymerase subunit alpha [K03040; EC 2.7.7.6]
rpoZ (IPMB12_07460): DNA-directed RNA polymerase subunit omega [K03060; EC 2.7.7.6]
